One subsystem of EMBL GEMs Jannaschia faecimaris DSM 100420, a genome-scale metabolic model of Jannaschia faecimaris DSM 100420: 6 reactions and 4 genes.
The model file names no subsystems; reactions are grouped by the subsystem or pathway that their identifiers have in BiGG, VMH, KEGG or MetaCyc, so a group may be only a fragment of its pathway.

1. 4 Hydroxyphenylpyruvateoxygen oxidoreductase, EC 1.13.11.27
   3-(4-Hydroxyphenyl)pyruvate + O2 => CO2 + Homogentisate  (cytosol)
   Genes: WP_092642130.1

2. Homogentisateoxygen 1 2 oxidoreductase  decyclizing, EC 1.13.11.5
   O2 + Homogentisate => H+ + 4 Maleylacetoacetate  (cytosol)
   Genes: WP_092647206.1

3. Maleylacetoacetate isomerase, EC 5.2.1.2
   4 Maleylacetoacetate => 4 Fumarylacetoacetate  (cytosol)
   Genes: WP_092643941.1

4. Fumarylacetoacetase, EC 3.7.1.2
   H2O + 4 Fumarylacetoacetate => Acetoacetate + Fumarate + H+  (cytosol)

5. 5 carboxymethyl 2 hydroxymuconate delta isomerase, EC 5.3.3.10
   5-Carboxymethyl-2-hydroxymuconate => 5-Carboxy-2-oxohept-3-enedioate  (cytosol)

6. 2-hydroxyhepta-2,4-diene-1,7-dioate isomerase
   2-Hydroxyhepta-2-4-dienedioate <=> 2-Oxohept-3-ene-1,7-dioate  (cytosol)
   Genes: WP_092643901.1

Subsystem: Tyrosine metabolism